Organism: Secale cereale
Source: MapMan bin assignment (PLAZA 5.0)

Subgroup 1 (8):
GWHGASIY001298, GWHGASIY019263, GWHGASIY020307, GWHGASIY025023, GWHGASIY026697, GWHGASIY026786, GWHGASIY041767, GWHGASIY042828

Subgroup 2 (4):
GWHGASIY000565, GWHGASIY018094, GWHGASIY039299, GWHGASIY041513

Subgroup 3 (1):
GWHGASIY015232

MapMan bin: Protein homeostasis > protein quality control > Hsp90 chaperone system
Identifier: 19.1.6
Parent bin: Protein homeostasis > protein quality control
Child terms with annotated genes: Protein homeostasis > protein quality control > Hsp90 chaperone system > chaperone (Hsp90) (8); Protein homeostasis > protein quality control > Hsp90 chaperone system > Hsp90-co-chaperone (P23) (4); Protein homeostasis > protein quality control > Hsp90 chaperone system > Hsp90-co-chaperone (SGT1) (1)
